RNA processing > pre-mRNA splicing > spliceosome-associated non-snRNP factor activities > splicing factor (RS31/40/41)
Eragrostis curvula, MapMan bin assignment (PLAZA 5.0)

Identifier: 16.2.6.3
Parent bin: RNA processing > pre-mRNA splicing > spliceosome-associated non-snRNP factor activities

Genes assigned to this bin (2):
- EJB05_08263
- EJB05_48946
